A KEGG organism pathway
Organism: Bos mutus (wild yak) (Eukaryotes > Animals > Mammals > Artiodactyla)
Genes are placed on KEGG's reference pathway by orthology. The organism may not use every step.

[Reaction sequence 1 (genes listed for only part of it)]
(1) L-Methionine => S-Adenosyl-L-methionine. Orthophosphate + Diphosphate + S-Adenosyl-L-methionine <=> ATP + L-Methionine + H2O (R00177, EC 2.5.1.6). Catalysed by S-adenosylmethionine synthetase: MAT2B (102268766), MAT2A (102278311), MAT1A (102286442).
(2) S-Adenosyl-L-methionine => S-Adenosylmethioninamine. S-Adenosyl-L-methionine + H+ <=> S-Adenosylmethioninamine + CO2 (R00178, EC 4.1.1.50). Catalysed by S-adenosylmethionine decarboxylase: AMD1 (102286724).
(3) S-Adenosylmethioninamine => 5'-Methylthioadenosine. S-Adenosylmethioninamine + Putrescine <=> 5'-Methylthioadenosine + Spermidine (R01920, EC 2.5.1.16). Catalysed by spermidine synthase: SRM (102280882).
(4) 5'-Methylthioadenosine => 5-Methylthio-D-ribose. Reaction R01401. No gene is listed for this step.
(5) 5-Methylthio-D-ribose => S-Methyl-5-thio-D-ribose 1-phosphate. Reaction R04143. No gene is listed for this step.
* Alternative to steps 4-5: 5'-Methylthioadenosine => S-Methyl-5-thio-D-ribose 1-phosphate. 5'-Methylthioadenosine + Orthophosphate <=> Adenine + S-Methyl-5-thio-D-ribose 1-phosphate (R01402, EC 2.4.2.28). Catalysed by 5'-methylthioadenosine phosphorylase: MTAP (102284190); purine-nucleoside/S-methyl-5'-thioadenosine phosphorylase / adenosine deaminase: LACC1 (102279845).
(6) S-Methyl-5-thio-D-ribose 1-phosphate <=> S-Methyl-5-thio-D-ribulose 1-phosphate (R04420, EC 5.3.1.23). Catalysed by methylthioribose-1-phosphate isomerase: MRI1 (102283721).
(7) S-Methyl-5-thio-D-ribulose 1-phosphate => 2,3-Diketo-5-methylthiopentyl-1-phosphate. S-Methyl-5-thio-D-ribulose 1-phosphate <=> 2,3-Diketo-5-methylthiopentyl-1-phosphate + H2O (R07392, EC 4.2.1.109). Catalysed by methylthioribulose-1-phosphate dehydratase: APIP (102281965).
(8) 2,3-Diketo-5-methylthiopentyl-1-phosphate => 2-Hydroxy-3-keto-5-methylthiopentenyl-1-phosphate. Reaction R07393. No gene is listed for this step.
(9) 2-Hydroxy-3-keto-5-methylthiopentenyl-1-phosphate => 1,2-Dihydroxy-5-(methylthio)pent-1-en-3-one. Reaction R07394. No gene is listed for this step.
* Alternative to steps 8-9: 2,3-Diketo-5-methylthiopentyl-1-phosphate => 1,2-Dihydroxy-5-(methylthio)pent-1-en-3-one. 2,3-Diketo-5-methylthiopentyl-1-phosphate + H2O <=> 1,2-Dihydroxy-5-(methylthio)pent-1-en-3-one + Orthophosphate (R07395, EC 3.1.3.77). Catalysed by enolase-phosphatase E1: ENOPH1 (102279202).
(10) 1,2-Dihydroxy-5-(methylthio)pent-1-en-3-one => 4-Methylthio-2-oxobutanoic acid. 1,2-Dihydroxy-5-(methylthio)pent-1-en-3-one + Oxygen <=> 4-Methylthio-2-oxobutanoic acid + Formate (R07364, EC 1.13.11.54). Catalysed by 1,2-dihydroxy-3-keto-5-methylthiopentene dioxygenase: ADI1 (102272056).
(11) 4-Methylthio-2-oxobutanoic acid => L-Methionine. 4-Methylthio-2-oxobutanoic acid + L-Glutamate <=> L-Methionine + 2-Oxoglutarate (R07396, EC 2.6.1.5). Catalysed by tyrosine aminotransferase: TAT (102267424).

[Reaction sequence 2]
(1) L-Methionine => S-Adenosyl-L-methionine. Reaction R00177 (MAT2B, MAT2A, MAT1A), as in step 1 of reaction sequence 1.
(2) S-Adenosyl-L-methionine => S-Adenosyl-L-homocysteine. S-Adenosyl-L-methionine + DNA cytosine <=> S-Adenosyl-L-homocysteine + 5-Methylcytosine in DNA (R04858, EC 2.1.1.37). Catalysed by DNA (cytosine-5)-methyltransferase 1: DNMT1 (102275499); DNA (cytosine-5)-methyltransferase 3: DNMT3A (102284316); DNA (cytosine-5)-methyltransferase 3B: DNMT3B (102272906).
(3) S-Adenosyl-L-homocysteine => L-Homocysteine. S-Adenosyl-L-homocysteine + H2O <=> Adenosine + L-Homocysteine (R00192, EC 3.13.2.1). Catalysed by adenosylhomocysteinase: AHCYL1 (102280841), AHCY (102267153), AHCYL2 (102267442).
(4) L-Serine + L-Homocysteine => L-Cystathionine. L-Serine + L-Homocysteine <=> L-Cystathionine + H2O (R01290, EC 4.2.1.22). Catalysed by cystathionine beta-synthase: CBS (102285677).

[Further reactions]
* L-Cystathionine => L-Homocysteine. L-Cystathionine + H2O <=> L-Homocysteine + Ammonia + Pyruvate (R01286, EC 4.4.1.13). Catalysed by kynurenine---oxoglutarate transaminase / cysteine-S-conjugate beta-lyase / glutamine---phenylpyruvate transaminase: KYAT3 (102268017), KYAT1 (102274277), 102274974.
* L-Homocysteine => L-Methionine. 5-Methyltetrahydrofolate + L-Homocysteine <=> Tetrahydrofolate + L-Methionine (R00946, EC 2.1.1.13). Catalysed by 5-methyltetrahydrofolate--homocysteine methyltransferase: MTR (102272310), MTR (102280530).
* L-Cystathionine <=> L-Cysteine. L-Cystathionine + H2O <=> L-Cysteine + Ammonia + 2-Oxobutanoate (R01001, EC 4.4.1.1). Catalysed by cystathionine gamma-lyase: CTH (102269372).
* 4-Methylthio-2-oxobutanoic acid => L-Methionine. L-Methionine + H2O + Oxygen <=> 4-Methylthio-2-oxobutanoic acid + Ammonia + Hydrogen peroxide (R00648, EC 1.4.3.2). Catalysed by L-amino-acid oxidase: 102281829, IL4I1 (102265076).
* S-Adenosyl-L-methionine => S-Adenosyl-L-homocysteine. S-Adenosyl-L-methionine + Glycine <=> S-Adenosyl-L-homocysteine + Sarcosine (R00367, EC 2.1.1.20). Catalysed by glycine N-methyltransferase: GNMT (102287446).
* S-Adenosylmethioninamine => 5'-Methylthioadenosine. S-Adenosylmethioninamine + Spermidine <=> 5'-Methylthioadenosine + Spermine (R02869, EC 2.5.1.22). Catalysed by spermine synthase: 102270205, SMS (102283485).
* 1,2-Dihydroxy-5-(methylthio)pent-1-en-3-one => 3-(Methylthio)propanoate. 1,2-Dihydroxy-5-(methylthio)pent-1-en-3-one + Oxygen <=> 3-(Methylthio)propanoate + Formate + CO (R07363, EC 1.13.11.53). Catalysed by 1,2-dihydroxy-3-keto-5-methylthiopentene dioxygenase: ADI1.
* L-Homocysteine => L-Methionine. Betaine + L-Homocysteine <=> N,N-Dimethylglycine + L-Methionine (R02821, EC 2.1.1.5). Catalysed by betaine-homocysteine S-methyltransferase: BHMT (102286920).
* L-Homocysteine => L-Methionine. S-Methyl-L-methionine + L-Homocysteine <=> 2 L-Methionine (R11063, EC 2.1.1.10). Catalysed by homocysteine S-methyltransferase: BHMT2 (102288253).
* 2-Oxobutanoate <=> (S)-2-Aminobutanoate. (S)-2-Aminobutanoate + 2-Oxoglutarate <=> 2-Oxobutanoate + L-Glutamate (R10991, EC 2.6.1.42). Catalysed by branched-chain amino acid aminotransferase: BCAT2 (102281806), BCAT1 (102287550).
* (S)-2-Aminobutanoate => gamma-L-Glutamyl-L-2-aminobutyrate. ATP + L-Glutamate + (S)-2-Aminobutanoate <=> ADP + Orthophosphate + gamma-L-Glutamyl-L-2-aminobutyrate (R10993, EC 6.3.2.2). Catalysed by glutamate---cysteine ligase catalytic subunit: GCLC (102268521); glutamate---cysteine ligase regulatory subunit: GCLM (102266741).
* gamma-L-Glutamyl-L-2-aminobutyrate => Ophthalmate. ATP + gamma-L-Glutamyl-L-2-aminobutyrate + Glycine <=> ADP + Orthophosphate + Ophthalmate (R10994, EC 6.3.2.3). Catalysed by glutathione synthase: GSS (102288014).
* 2-Oxobutanoate <=> (S)-2-Aminobutanoate. L-Alanine + 2-Oxobutanoate <=> Pyruvate + (S)-2-Aminobutanoate (R10992, EC 2.6.1.44). Catalysed by alanine-glyoxylate transaminase / (R)-3-amino-2-methylpropionate-pyruvate transaminase: AGXT2 (102269782).
* L-Cysteine <=> Pyruvate. L-Cysteine + H2O <=> Hydrogen sulfide + Pyruvate + Ammonia (R00782, EC 4.4.1.1, 4.4.1.13). Catalysed by kynurenine---oxoglutarate transaminase / cysteine-S-conjugate beta-lyase / glutamine---phenylpyruvate transaminase: KYAT3, KYAT1, 102274974; cystathionine gamma-lyase: CTH.
* L-Cysteine => 3-Sulfino-L-alanine. L-Cysteine + Oxygen <=> 3-Sulfino-L-alanine (R00893, EC 1.13.11.20). Catalysed by cysteine dioxygenase: CDO1 (102270124).
* 3-Sulfino-L-alanine => 3-Sulfinylpyruvate. 3-Sulfino-L-alanine + 2-Oxoglutarate <=> 3-Sulfinylpyruvate + L-Glutamate (R02619, EC 2.6.1.1). Catalysed by aspartate aminotransferase, cytoplasmic: GOT1 (102284586), GOT1L1 (102278649); aspartate aminotransferase, mitochondrial: GOT2 (102268550).
* Mercaptopyruvate => 3-Mercaptolactate. 3-Mercaptolactate + NAD+ <=> Mercaptopyruvate + NADH + H+ (R03104, EC 1.1.1.27). Catalysed by L-lactate dehydrogenase: LDHB (102265127), LDHA (102274962), LDHC (102274105), LDHAL6B (102282411).
* Mercaptopyruvate => Pyruvate. Mercaptopyruvate + Thioredoxin <=> Hydrogen sulfide + Pyruvate + Thioredoxin disulfide (R03105, EC 2.8.1.2). Catalysed by thiosulfate/3-mercaptopyruvate sulfurtransferase: TST (102279403), MPST (102278933).
* L-Cysteine <=> Mercaptopyruvate. L-Cysteine + 2-Oxoglutarate <=> Mercaptopyruvate + Glutamate (R00896, EC 2.6.1.1). Catalysed by aspartate aminotransferase, cytoplasmic: GOT1, GOT1L1; aspartate aminotransferase, mitochondrial: GOT2.
* L-Cysteate <=> 3-Sulfopyruvate. L-Cysteate + 2-Oxoglutarate <=> 3-Sulfopyruvate + L-Glutamate (R02433, EC 2.6.1.1). Catalysed by aspartate aminotransferase, cytoplasmic: GOT1, GOT1L1; aspartate aminotransferase, mitochondrial: GOT2.
* L-Cystine => Thiocysteine. L-Cystine + H2O <=> Pyruvate + Ammonia + Thiocysteine (R02408, EC 4.4.1.1, 4.4.1.13). Catalysed by kynurenine---oxoglutarate transaminase / cysteine-S-conjugate beta-lyase / glutamine---phenylpyruvate transaminase: KYAT3, KYAT1, 102274974; cystathionine gamma-lyase: CTH.
* L-Serine => Dehydroalanine. L-Serine <=> Dehydroalanine + H2O (R00590, EC 4.3.1.17). Catalysed by L-serine/L-threonine ammonia-lyase: SDS (102286598), SDSL (102286891).
* O-Phospho-L-serine <=> 3-Phosphonooxypyruvate. O-Phospho-L-serine + 2-Oxoglutarate <=> 3-Phosphonooxypyruvate + L-Glutamate (R04173, EC 2.6.1.52). Catalysed by phosphoserine aminotransferase: PSAT1 (102287698).
* 3-Phosphonooxypyruvate <=> 3-Phospho-D-glycerate. 3-Phospho-D-glycerate + NAD+ <=> 3-Phosphonooxypyruvate + NADH + H+ (R01513, EC 1.1.1.95). Catalysed by D-3-phosphoglycerate dehydrogenase / 2-oxoglutarate reductase: PHGDH (102273801).
* (2R)-3-Sulfolactate <=> 3-Sulfopyruvate. (2R)-3-Sulfolactate + NAD+ <=> 3-Sulfopyruvate + NADH + H+ (R07136, EC 1.1.1.37). Catalysed by malate dehydrogenase: MDH1 (102270407); malate dehydrogenase: MDH2 (102282724).

[Compounds on the reference map, across all species]
S-Adenosyl-L-methionine; S-Adenosyl-L-homocysteine; Pyruvate; L-Alanine; L-Aspartate; Glutathione; Sulfate; L-Serine; L-Methionine; Sulfite; L-Cysteine; 2-Oxobutanoate; L-Homocysteine; 5'-Methylthioadenosine; 3-Phospho-D-glycerate; L-Homoserine; Hydrogen sulfide; Methanethiol; L-Aspartate 4-semialdehyde; L-Cystine; L-Cysteate; 3-Sulfino-L-alanine; D-Cysteine; Mercaptopyruvate; O-Acetyl-L-serine; O-Phospho-L-serine; O-Acetyl-L-homoserine; O-Succinyl-L-homoserine; S-Adenosylmethioninamine; 4-Methylthio-2-oxobutanoic acid; 1-Aminocyclopropane-1-carboxylate; L-Homocystine; Thiocysteine; Dehydroalanine; L-Cystathionine; (S)-2-Aminobutanoate; L-Methionine S-oxide; 4-Phospho-L-aspartate; 5-Methylthio-D-ribose; N-Formylmethionine; 3-Phosphonooxypyruvate; S-Inosyl-L-homocysteine; S-Ribosyl-L-homocysteine; S-Methyl-5-thio-D-ribose 1-phosphate; S-Methyl-5-thio-D-ribulose 1-phosphate; Nicotianamine; Aminoacyl-L-methionine; S-Glutathionyl-L-cysteine; 3-Sulfinylpyruvate; 3-Sulfopyruvate; 3-Mercaptolactate; S-Sulfo-L-cysteine; Ethylene; 3-(Methylthio)propanoate; Sulfur dioxide; 1-Deoxy-D-xylulose 5-phosphate; HSO3-; (S)-3-Sulfolactate; (2R)-3-Sulfolactate; 1,2-Dihydroxy-5-(methylthio)pent-1-en-3-one; 2,3-Diketo-5-methylthiopentyl-1-phosphate; 2-Hydroxy-3-keto-5-methylthiopentenyl-1-phosphate; N-Acyl-L-homoserine lactone; 5'-S-Methyl-5'-thioinosine; gamma-L-Glutamyl-L-2-aminobutyrate; Ophthalmate; S-Methyl-1-thio-D-xylulose 5-phosphate

The pathway described above: Cysteine and methionine metabolism - Bos mutus (wild yak)
KEGG pathway bom00270
Class: Metabolism > Amino acid metabolism

Cysteine and methionine are sulfur-containing amino acids. Cysteine is synthesized from serine through different pathways in different organism groups. In bacteria and plants, cysteine is converted from serine (via acetylserine) by transfer of hydrogen sulfide. In animals, methionine-derived homocysteine is used as sulfur source and its condensation product with serine (cystathionine) is converted to cysteine. Cysteine is metabolized to pyruvate in multiple routes. Methionine is an essential amino acid, which animals cannot synthesize. In bacteria and plants, methionine is synthesized from aspartate. S-Adenosylmethionine (SAM), synthesized from methionine and ATP, is a methyl group donor in many important transfer reactions including DNA methylation for regulation of gene expression. SAM may also be used to regenerate methionine in the methionine salvage pathway.

[Modules complete in this genome]
* Methionine degradation (M00035)
* Methionine salvage pathway (M00034)
* Cysteine biosynthesis, homocysteine + serine => cysteine (M00338)

[Related pathways]
* Glycolysis / Gluconeogenesis; Alanine, aspartate and glutamate metabolism; Glycine, serine and threonine metabolism; Valine, leucine and isoleucine biosynthesis; Taurine and hypotaurine metabolism; Glutathione metabolism; Pyruvate metabolism; Propanoate metabolism; Pantothenate and CoA biosynthesis; Terpenoid backbone biosynthesis; Sulfur metabolism
